Organism: Tateyamaria omphalii. Proteins placed by automatic annotation (unreviewed entries).

Sub-pathway: cob(II)yrinate a,c-diamide from precorrin-2 (aerobic route)
Step 9 of 10: hydrogenobyrinic acid a,c-diamide synthase (glutamine-hydrolyzing) (EC 6.3.5.9). Genes: cobB (BWR18_10990, A0A1P8MVQ2)
  hydrogenobyrinate + 2 L-glutamine + 2 ATP + 2 H2O = hydrogenobyrinate a,c-diamide + 2 L-glutamate + 2 ADP + 2 phosphate + 2 H(+) [RHEA:12544]

Sub-pathway: adenosylcobalamin from cob(II)yrinate a,c-diamide
Step 2 of 7: corrinoid adenosyltransferase (EC 2.5.1.17). Genes: BWR18_10930 (A0A1P8MVQ4), BWR18_13500 (A0A1P8MX69)
  2 cob(II)yrinate a,c diamide + reduced [electron-transfer flavoprotein] + 2 ATP = 2 adenosylcob(III)yrinate a,c-diamide + 2 triphosphate + oxidized [electron-transfer flavoprotein] + 3 H(+) [RHEA:11528]
  2 cob(II)alamin + reduced [electron-transfer flavoprotein] + 2 ATP = 2 adenosylcob(III)alamin + 2 triphosphate + oxidized [electron-transfer flavoprotein] + 3 H(+) [RHEA:28671]
Step 5 of 7: adenosylcobinamide-phosphate guanylyltransferase (EC 2.7.7.62); adenosylcobinamide kinase (EC 2.7.1.156). Genes: BWR18_18895 (A0A1P8MZK9)
  adenosylcob(III)inamide phosphate + GTP + H(+) = adenosylcob(III)inamide-GDP + diphosphate [RHEA:22712]
  adenosylcob(III)inamide + GTP = adenosylcob(III)inamide phosphate + GDP + H(+) [RHEA:15765]
  adenosylcob(III)inamide + ATP = adenosylcob(III)inamide phosphate + ADP + H(+) [RHEA:15769]
Step 7 of 7: adenosylcobinamide-GDP ribazoletransferase (EC 2.7.8.26). Genes: cobS (BWR18_09475, A0A1P8MV59)
  alpha-ribazole 5'-phosphate + adenosylcob(III)inamide-GDP = adenosylcob(III)alamin 5'-phosphate + GMP + H(+) [RHEA:23560]
  alpha-ribazole + adenosylcob(III)inamide-GDP = adenosylcob(III)alamin + GMP + H(+) [RHEA:16049]

Not placed at a step:
Member: threonine-phosphate decarboxylase (EC 4.1.1.81). Genes: BWR18_13775 (A0A1P8MX98)
  O-phospho-L-threonine + H(+) = (R)-1-aminopropan-2-yl phosphate + CO2 [RHEA:11492]
Other members. Genes: BWR18_08175 (A0A1P8MUI5), BWR18_10960 (A0A1P8MVM2), BWR18_10985 (A0A1P8MVR7), BWR18_10965 (A0A1P8MVV3), BWR18_10975 (A0A1P8MVW5), cobQ (BWR18_10920, A0A1P8MVX2), BWR18_10970 (A0A1P8MVY2), cobH (BWR18_10955, A0A1P8MW34), cobD (BWR18_13780, A0A1P8MX35)

Pathway: adenosylcobalamin biosynthesis (cofactor biosynthesis) in Tateyamaria omphalii.
